Organism: Avicennia marina
Source: MapMan bin assignment (PLAZA 5.0)

Genes assigned to this bin (1):
- MSTRG.24939

MapMan bin: External stimuli response > temperature > cold response > cold sensor (COLD1)
Identifier: 26.4.3.1
Parent bin: External stimuli response > temperature > cold response
